Protein biosynthesis > translation initiation > mRNA loading > mRNA unwinding factor (eIF4B)
Glycine max, MapMan bin assignment (MapMan store resource 533)

Identifier: 17.3.2.2
Parent bin: Protein biosynthesis > translation initiation > mRNA loading

Genes assigned to this bin (4):
LOC100784238, LOC100798129, LOC100803366, LOC100820014
